One subsystem of 2529381.3 (emmamglass/ProbioticsAndWomensHealth), a genome-scale metabolic model of Enterobacter wuhouensis: 22 reactions and 45 genes.
The model file names no subsystems; reactions are grouped by the subsystem or pathway that their identifiers have in BiGG, VMH, KEGG or MetaCyc, so a group may be only a fragment of its pathway.
Identifiers like ecan:CWI88_12670 are KEGG genes, often of other species, which seem to stand in for this genome's matching genes.

1. Protein-N(pai)-phosphohistidine:sugar N(pai)-phosphotransferase, EC 2.7.1.69
   Maltose + Protein N-pros-phosphohistidine <-> maltose-6-phosphate + Protein histidine  (cytosol)
   Genes: ecan:CWI88_12670 or enc:ECL_03747 or ebg:FAI37_12565 or enx:NI40_017685

2. Maltose-6'-phosphate 6-phosphoglucohydrolase, EC 3.2.1.122
   H2O + maltose-6-phosphate <-> ALPHA-D-GLUCOSE + 6-O-phosphonato-alpha-D-glucopyranose  (cytosol)
   Genes: eclg:EC036_32940

3. Alpha,Alpha-Trehalose-6-Phosphate Phosphoglucohydrolase, EC 3.2.1.122
   H2O + Trehalose 6-phosphate <-> ALPHA-D-GLUCOSE + 6-O-phosphonato-alpha-D-glucopyranose  (cytosol)
   Genes: eclg:EC036_32940 or enx:NI40_002500

4. maltose glucohydrolase, EC 3.2.1.20
   H2O + Maltose <-> 2 ALPHA-D-GLUCOSE  (cytosol)
   Genes: ecls:LI67_005755 or sna:Snas_3307 or ane:AN27039_2097 or eau:DI57_11790 or saca:FFV09_16835 or gwc:GWCH70_0704

5. R06088, EC 3.2.1.20, 3.2.1.26, 3.2.1.48
   H2O + Sucrose <-> FRUCTOSE + ALPHA-D-GLUCOSE  (cytosol)
   Genes: ecls:LI67_005755 or kpj:N559_3834 or sna:Snas_3307 or ane:AN27039_2097 or eclz:LI64_11130 or eau:DI57_11790 or saca:FFV09_16835 or gwc:GWCH70_0704

6. Hexokinase, EC 2.7.1.1, 2.7.1.4
   ATP + FRUCTOSE <-> ADP + H+ + 6-O-phosphonato-beta-D-fructofuranose  (cytosol)
   Genes: ecly:LI62_13180 or ecli:ECNIH5_04755

7. Udpglucose:D-Glucose-6-Phosphate 1-Alpha-D-Glucosyltransferase, Nucleus, EC 2.4.1.15
   UDP-glucose + 6-O-phosphonato-alpha-D-glucopyranose <-> UDP + Trehalose 6-phosphate  (cytosol)
   Genes: ern:BFV67_13515

8. R06228, EC 3.1.3.12
   Trehalose 6-phosphate + H2O <-> TRHL + Phosphate  (cytosol)
   Genes: eclz:LI64_13260

9. rxn11965, EC 2.7.1.69
   TRHL + Protein N-pros-phosphohistidine <-> Trehalose 6-phosphate + Protein histidine  (cytosol)
   Genes: enc:ECL_03747 or ebg:FAI37_04120

10. R06212, EC 2.7.1.69
   Sucrose + Protein N-pros-phosphohistidine <-> 6-Phosphosucrose + Protein histidine  (cytosol)
   Genes: echg:FY206_12780 or rum:CK1_30570 or echg:FY206_18405

11. Sucrose-Phosphatase, EC 3.1.3.24
   6-Phosphosucrose + H2O -> Sucrose + Phosphate  (cytosol)
   Genes: nwr:E3U44_09995

12. Sucrose:Phosphate Alpha-D-Glucosyltransferase, EC 2.4.1.7
   Phosphate + Sucrose <-> D-Fructose + Glucose-1-phosphate  (cytosol)
   Genes: dori:FH5T_18340

13. Beta-Fructofuranosidase, EC 3.2.1.26
   H2O + 6-Phosphosucrose <-> D-glucose-6-phosphate + D-Fructose  (cytosol)
   Genes: kpj:N559_3834 or eclz:LI64_11130

14. 1,4-alpha-D-Glucan:orthophosphate alpha-D-glucosyltransferase, EC 2.4.1.1
   Glucose-1-phosphate + Amylose <-> Phosphate + Starch  (cytosol)
   Genes: ern:BFV67_20565 or ebg:FAI37_08290 or ebg:FAI37_08305 or exf:BFV63_20540

15. Adenosine Diphosphate Glucose Pyrophosphorylase, EC 2.7.7.27
   ATP + Glucose-1-phosphate -> ADPglucose + PPi  (cytosol)
   Genes: ecln:ECNIH4_01770

16. Cellobiose:Phosphate Alpha-D-Glucosyltransferase, EC 2.4.1.20
   Glucose-1-phosphate + beta-D-Glucose -> beta-Cellobiose + Phosphate  (cytosol)
   Genes: aprs:BI364_09025

17. Maltose alpha-D-glucosylmutase, EC 5.4.99.16
   Maltose <-> TRHL  (cytosol)
   Genes: ecly:LI62_19805

18. Alpha,Alpha-Trehalase (Vacuolar), EC 3.2.1.28
   H2O + TRHL <-> 2 D-Glucose  (cytosol)
   Genes: eau:DI57_05910 or eclz:LI64_20740 or msv:Mesil_0668

19. D-Glucoside glucohydrolase, EC 3.2.1.21
   D-Glucoside + H2O <-> ROH + D-Glucose  (cytosol)
   Genes: enl:A3UG_15490 or enc:ECL_02390 or mfol:DXT68_14260 or noa:BKM31_32915 or now:GBF35_11770

20. UDP glucuronic epimerase, EC 5.1.3.6
   UDPglucuronate <-> UDPgalacturonate  (cytosol)
   Genes: ecls:LI67_011400 or deo:CAY53_10930

21. Cellobiose Glucohydrolase, EC 3.2.1.21
   CELB + H2O <-> 2 beta-D-Glucose  (cytosol)
   Genes: enl:A3UG_15490 or enc:ECL_02390 or mfol:DXT68_14260 or noa:BKM31_32915 or now:GBF35_11770

22. beta-D-Glucose 1-phosphate 1,6-phosphomutase, EC 5.4.2.6
   beta-D-Glucose 1-phosphate <-> beta-D-Glucose 6-phosphate  (cytosol)
   Genes: ebg:FAI37_16890 or hyd:PK28_10660 or sphz:E3D81_08055 or csh:Closa_0870

Genes: ern:BFV67_20565, ebg:FAI37_08290, ebg:FAI37_08305, exf:BFV63_20540, nwr:E3U44_09995, eclz:LI64_13260, ecan:CWI88_12670, enc:ECL_03747, ebg:FAI37_12565, enx:NI40_017685, echg:FY206_12780, rum:CK1_30570, echg:FY206_18405, ecls:LI67_011400, deo:CAY53_10930, ern:BFV67_13515, ebg:FAI37_04120, eclg:EC036_32940, enx:NI40_002500, enl:A3UG_15490, enc:ECL_02390, mfol:DXT68_14260, noa:BKM31_32915, now:GBF35_11770, ecly:LI62_19805, eau:DI57_05910, eclz:LI64_20740, msv:Mesil_0668, ebg:FAI37_16890, hyd:PK28_10660, sphz:E3D81_08055, csh:Closa_0870, ecln:ECNIH4_01770, ecls:LI67_005755, sna:Snas_3307, ane:AN27039_2097, eau:DI57_11790, saca:FFV09_16835, gwc:GWCH70_0704, kpj:N559_3834, eclz:LI64_11130, aprs:BI364_09025, ecly:LI62_13180, ecli:ECNIH5_04755, dori:FH5T_18340

Subsystem: Starch and sucrose metabolism